Cagra.1158s0006 targets
Capsella grandiflora, PlantRegMap

Method: promoter motif matches that lie in conserved elements or pass the FunTFBS conservation filter

Targets with a functional binding site (FunTFBS) (9):
Cagra.0596s0047, Cagra.1194s0019, Cagra.2515s0034, Cagra.1365s0094, Cagra.0596s0046, Cagra.4669s0003, Cagra.2937s0001, Cagra.2920s0007, Cagra.0239s0024

Targets with a motif in a conserved element (66):
Cagra.3821s0004, Cagra.1517s0040, Cagra.1968s0087, Cagra.2098s0075, Cagra.11254s0006, Cagra.0301s0014, Cagra.1961s0093, Cagra.3474s0013, Cagra.1626s0051, Cagra.1062s0018, Cagra.1968s0132, Cagra.6943s0031, Cagra.4395s0004, Cagra.0495s0013, Cagra.6049s0003, Cagra.4153s0005, Cagra.1062s0019, Cagra.0448s0021, Cagra.12385s0012, Cagra.0301s0063, Cagra.9217s0023, Cagra.1305s0012, Cagra.10726s0004, Cagra.1954s0004, Cagra.1850s0036,
Cagra.0596s0002, Cagra.0410s0003, Cagra.2236s0041, Cagra.2098s0076, Cagra.0053s0019, Cagra.1103s0009, Cagra.0228s0001, Cagra.0301s0062, Cagra.1508s0169, Cagra.13424s0002, Cagra.7094s0011, Cagra.2007s0047, Cagra.0568s0113, Cagra.8346s0006, Cagra.2418s0022, Cagra.4290s0017, Cagra.2240s0036, Cagra.0248s0059, Cagra.2238s0062, Cagra.0605s0043, Cagra.0891s0037, Cagra.0301s0101, Cagra.6745s0002, Cagra.4031s0010, Cagra.3126s0023,
Cagra.2438s0008, Cagra.0891s0024, Cagra.5641s0066, Cagra.9553s0007, Cagra.11254s0001, Cagra.3957s0004, Cagra.5647s0012, Cagra.8942s0003, Cagra.0839s0007, Cagra.0056s0009, Cagra.11254s0003, Cagra.4849s0005, Cagra.5017s0014, Cagra.0897s0087, Cagra.4395s0121, Cagra.1305s0008
